gala-series glycosphingolipids biosynthesis in Pylaiella littoralis
Subsystem of phaeogem Pylaiella littoralis, a genome-scale metabolic model of Pylaiella littoralis. It holds 4 reactions and 14 genes.

1. N-acylsphingosine galactosyltransferase
   a sphingosine ceramide + UDP-α-D-galactose => UDP + a β-D-galactosyl-N-acylsphingosine + H+  (cytosol)
   Genes: P_littoralis_Contig492_33_9

2. RXN-18301
   3'-phosphoadenylyl-sulfate + a β-D-galactosyl-N-acylsphingosine => adenosine 3',5'-bisphosphate + H+ + a galactosylceramide sulfate  (cytosol)
   Genes: (P_littoralis_Contig239_38_3) or (P_littoralis_Contig28_69_1) or (P_littoralis_Contig38_3_1) or (P_littoralis_Contig705_9_1) or (P_littoralis_Contig547_17_4) or (P_littoralis_Contig379_30_1) or (P_littoralis_Contig1070_11_3) or (P_littoralis_Contig547_17_4 and P_littoralis_Contig28_69_1 and P_littoralis_Contig705_9_1) or (P_littoralis_Contig218_47_3) or (P_littoralis_Contig28_72_1) or (P_littoralis_Contig705_13_10) or (P_littoralis_Contig239_38_3 and P_littoralis_Contig1070_11_3)

3. RXN-18302
   UDP-α-D-galactose + a β-D-galactosyl-N-acylsphingosine => H+ + a digalactosylceramide + UDP  (cytosol)
   Genes: (P_littoralis_Contig39_21_1) or (P_littoralis_Contig195_29_1) or (P_littoralis_Contig259_41_1)

4. 3'-Phosphoadenylylsulfate:digalactosylceramide 3'-sulfotransferase
   3'-phosphoadenylyl-sulfate + a digalactosylceramide => a digalactosylceramide sulfate + adenosine 3',5'-bisphosphate + H+  (cytosol)
   Genes: (P_littoralis_Contig28_69_1) or (P_littoralis_Contig38_3_1) or (P_littoralis_Contig239_38_3) or (P_littoralis_Contig705_9_1) or (P_littoralis_Contig547_17_4) or (P_littoralis_Contig379_30_1) or (P_littoralis_Contig1070_11_3) or (P_littoralis_Contig547_17_4 and P_littoralis_Contig28_69_1 and P_littoralis_Contig705_9_1) or (P_littoralis_Contig218_47_3) or (P_littoralis_Contig28_72_1) or (P_littoralis_Contig705_13_10) or (P_littoralis_Contig239_38_3 and P_littoralis_Contig1070_11_3)

Genes: P_littoralis_Contig492_33_9, P_littoralis_Contig239_38_3, P_littoralis_Contig28_69_1, P_littoralis_Contig38_3_1, P_littoralis_Contig705_9_1, P_littoralis_Contig547_17_4, P_littoralis_Contig379_30_1, P_littoralis_Contig1070_11_3, P_littoralis_Contig218_47_3, P_littoralis_Contig28_72_1, P_littoralis_Contig705_13_10, P_littoralis_Contig39_21_1, P_littoralis_Contig195_29_1, P_littoralis_Contig259_41_1